Propanoate metabolism in Alistipes onderdonkii ERR1022348
Subsystem of AGORA2 Alistipes onderdonkii ERR1022348, a genome-scale metabolic model of Alistipes onderdonkii ERR1022348, version 2.01. It holds 5 reactions and 9 genes.

1. Acetoacetyl Coenzyme A:Acetate Coa-Transferase (AACOAT), EC 6.2.1.16
   Acetoacetate + ATP + CoA -> Acetoacetyl-CoA + AMP + Diphosphate  (cytosol)
   Genes: (ERR1022348.contigs.RAST.CDS.1835 or ERR1022348.contigs.RAST.CDS.1151 or ERR1022348.contigs.RAST.CDS.2828) and unknown gene

2. Methylmalonyl-CoA mutase (MMM2r), EC 5.4.99.2
   Succinyl-CoA <-> (R)-methylmalonyl-CoA(5-)  (cytosol)
   Genes: ERR1022348.contigs.RAST.CDS.2675 or ERR1022348.contigs.RAST.CDS.2676

3. methylmalonyl-CoA epimerase (MME), EC 5.1.99.1
   (R)-methylmalonyl-CoA(5-) <-> (S)-methylmalonyl-CoA(5-)  (cytosol)
   Genes: ERR1022348.contigs.RAST.CDS.933

4. 2-Oxobutanoate formate lyase (OBTFL), EC 2.3.1.54
   2-Oxobutanoate + CoA -> Formate + Propanoyl-CoA  (cytosol)
   Genes: ERR1022348.contigs.RAST.CDS.102 or ERR1022348.contigs.RAST.CDS.1515

5. Propionate kinase (PPAKr), EC 2.7.2.1
   ADP + Propanoyl phosphate <-> ATP + Propionate  (cytosol)
   Genes: ERR1022348.contigs.RAST.CDS.666